# Cell wall organisation > pectin > rhamnogalacturonan I > modification and degradation > beta-galactosidase (BGAL)

Organism: Allium sativum
Source: MapMan bin assignment (PLAZA 5.0)

Genes assigned to this bin (17):
- Asa3G02424
- Asa1G02742
- Asa8G01224
- Asa6G04790
- Asa5G01785
- Asa1G00577
- Asa1G02184
- Asa7G01557
- Asa2G06707
- Asa6G05126
- Asa0G05531
- Asa8G01223
- Asa2G06215
- Asa8G06027
- Asa8G03681
- Asa2G02581
- Asa1G02740

Identifier: 21.3.2.2.3
Parent bin: Cell wall organisation > pectin > rhamnogalacturonan I > modification and degradation
